Organism: Diplodia corticola. Proteins placed by automatic annotation (unreviewed entries).

Sub-pathway: L-alanine and anthranilate from L-kynurenine
Step 1 of 1: kynureninase (EC 3.7.1.3). Genes: BNA5 (BKCO1_1000340, A0A1J9RID8)
  L-kynurenine + H2O = anthranilate + L-alanine + H(+) [RHEA:16813]
  3-hydroxy-L-kynurenine + H2O = 3-hydroxyanthranilate + L-alanine + H(+) [RHEA:25143]
Step 1 of 1: kynureninase (EC 3.7.1.3). Genes: BNA5 (BKCO1_2000283, A0A1J9RID2)
  3-hydroxy-L-kynurenine + H2O = 3-hydroxyanthranilate + L-alanine + H(+) [RHEA:25143]
  L-kynurenine + H2O = anthranilate + L-alanine + H(+) [RHEA:16813]

Pathway: L-kynurenine degradation (amino-acid degradation) in Diplodia corticola.
